Formaldehyde degradation in Aeoliella mucimassa

Class: One-carbon metabolism. Proteins placed by automatic annotation (unreviewed entries).

Sub-pathway: formate from formaldehyde (H(4)MPT route)
Step 3 of 5: methenyltetrahydromethanopterin cyclohydrolase (EC 3.5.4.27). Genes: mch (Pan181_44380, A0A518AU27)
  5,10-methenyl-5,6,7,8-tetrahydromethanopterin + H2O = N(5)-formyl-5,6,7,8-tetrahydromethanopterin + H(+) [RHEA:19053]
